Polypeptide chain elongation in Arenimonas malthae CC-JY-1

Class: Protein biosynthesis. Proteins placed by automatic annotation (unreviewed entries).

Other members. Genes: efp (N790_06900, A0A091B963)
